Organism: Streptomyces palmae. Proteins placed by automatic annotation (unreviewed entries).

Sub-pathway: FMN from riboflavin (ATP route)
Step 1 of 1: riboflavin kinase (EC 2.7.1.26); FAD synthase (EC 2.7.7.2). Genes: E4099_03325 (A0A4Z0HHD9)
  riboflavin + ATP = FMN + ADP + H(+) [RHEA:14357]
  FMN + ATP + H(+) = FAD + diphosphate [RHEA:17237]

Pathway: FMN biosynthesis (cofactor biosynthesis) in Streptomyces palmae.
